UDP-alpha-D-glucuronate biosynthesis in Pontixanthobacter rizhaonensis

Class: Nucleotide-sugar biosynthesis. Proteins placed by automatic annotation (unreviewed entries).

Sub-pathway: UDP-alpha-D-glucuronate from UDP-alpha-D-glucose
Step 1 of 1: UDP-glucose 6-dehydrogenase (EC 1.1.1.22). Genes: HKD42_01340 (A0A848QIS7)
  UDP-alpha-D-glucose + 2 NAD(+) + H2O = UDP-alpha-D-glucuronate + 2 NADH + 3 H(+) [RHEA:23596]
